Sulfate assimilation in Corythaeola cristata

Class: Sulfur metabolism. Proteins placed by automatic annotation (unreviewed entries).

Other members. Genes: Papss2 (CORCRI_R10523, A0A851LCB0), Papss1 (CORCRI_R10832, A0A851LNI2)
